3-deoxy-D-manno-octulosonate biosynthesis in Sulfitobacter sediminilitoris

Class: Carbohydrate biosynthesis. Proteins placed by automatic annotation (unreviewed entries).

Sub-pathway: 3-deoxy-D-manno-octulosonate from D-ribulose 5-phosphate
Step 2 of 3: 3-deoxy-8-phosphooctulonate synthase (EC 2.5.1.55). Genes: kdsA (GV827_08070, A0A6P0CD02)
  D-arabinose 5-phosphate + phosphoenolpyruvate + H2O = 3-deoxy-alpha-D-manno-2-octulosonate-8-phosphate + phosphate [RHEA:14053]
